Organism: Calypte anna. Proteins placed by automatic annotation (unreviewed entries).

Member: succinate-semialdehyde dehydrogenase (NAD(+)) (EC 1.2.1.24); succinate-semialdehyde dehydrogenase [NAD(P)(+)] (EC 1.2.1.16). Genes: N300_15264 (A0A091IGZ9)
  succinate semialdehyde + NAD(+) + H2O = succinate + NADH + 2 H(+) [RHEA:13217]

Pathway: 4-aminobutanoate degradation (amino-acid degradation) in Calypte anna.
